# Lipid metabolism > glycerolipid metabolism > glycerolipid degradation > phospholipase activities > phospholipase C activities

Organism: Chenopodium quinoa
Source: MapMan bin assignment (MapMan store resource 546)

Lipid metabolism > glycerolipid metabolism > glycerolipid degradation > phospholipase activities > phospholipase C activities > phospholipase C (nPLC) (11):
- aur62020120-ra
- aur62038009-ra
- aur62029591-ra
- aur62006542-ra
- aur62001657-ra
- aur62034844-ra
- aur62023324-ra
- aur62023325-ra
- aur62023323-ra
- aur62038007-ra
- aur62000192-ra

Identifier: 5.2.10.2.3
Parent bin: Lipid metabolism > glycerolipid metabolism > glycerolipid degradation > phospholipase activities
Child terms with annotated genes: Lipid metabolism > glycerolipid metabolism > glycerolipid degradation > phospholipase activities > phospholipase C activities > phospholipase C (nPLC) (11)
